One subsystem of EMBL GEMs Gilvimarinus polysaccharolyticus YN3, a genome-scale metabolic model of Gilvimarinus polysaccharolyticus YN3: 78 reactions and 59 genes.
The model file names no subsystems; reactions are grouped by the subsystem or pathway that their identifiers have in BiGG, VMH, KEGG or MetaCyc, so a group may be only a fragment of its pathway.

1. 5-dehydro-D-gluconate reductase, EC 1.1.1.69
   5-Dehydro-D-gluconate + H+ + Nicotinamide adenine dinucleotide phosphate - reduced ⇌ D-Gluconate + Nicotinamide adenine dinucleotide phosphate  (cytosol)
   Genes: WP_049724059.1

2. Gluconokinase, EC 2.7.1.12
   ATP + D-Gluconate → 6-Phospho-D-gluconate + ADP + H+  (cytosol)
   Genes: WP_084005053.1

3. Arabinose-5-phosphate isomerase, EC 5.3.1.13
   D-Ribulose 5-phosphate ⇌ D-Arabinose 5-phosphate  (cytosol)
   Genes: WP_049723624.1

4. N-acetylmuramate 6-phosphate hydrolase, EC 4.2.1.126
   N-acetylmuramate 6-phosphate + H2O → N-Acetyl-D-glucosamine 6-phosphate + D-Lactate  (cytosol)

5. N-acetylglucosamine-6-phosphate deacetylase, EC 3.5.1.25
   N-Acetyl-D-glucosamine 6-phosphate + H2O → Acetate + D-Glucosamine 6-phosphate  (cytosol)
   Genes: WP_049723756.1

6. Glucosamine-6-phosphate deaminase, EC 3.5.99.6
   D-Glucosamine 6-phosphate + H2O → D-Fructose 6-phosphate + Ammonium  (cytosol)
   Genes: WP_049723755.1

7. Mannose-6-phosphate isomerase, EC 5.3.1.8
   D-Mannose 6-phosphate ⇌ D-Fructose 6-phosphate  (cytosol)

8. N-acetylmannosamine 6-phosphate epimerase, EC 5.1.3.9
   N-Acetyl-D-mannosamine 6-phosphate ⇌ N-Acetyl-D-glucosamine 6-phosphate  (cytosol)

9. Alcohol dehydrogenase (methanol), EC 1.1.1.244
   Methanol + Nicotinamide adenine dinucleotide ⇌ Formaldehyde + H+ + Nicotinamide adenine dinucleotide - reduced  (cytosol)

10. Alcohol dehydrogenase (glycerol), EC 1.1.1.72
   D-Glyceraldehyde + H+ + Nicotinamide adenine dinucleotide - reduced ⇌ Glycerol + Nicotinamide adenine dinucleotide  (cytosol)
   Genes: WP_049723297.1

11. Glycerol kinase, EC 2.7.1.30
   ATP + Glycerol → ADP + Glycerol 3-phosphate + H+  (cytosol)
   Genes: WP_049721049.1

12. Glycerol-3-phosphate dehydrogenase (NADP), EC 1.1.1.94
   Glycerol 3-phosphate + Nicotinamide adenine dinucleotide phosphate ⇌ Dihydroxyacetone phosphate + H+ + Nicotinamide adenine dinucleotide phosphate - reduced  (cytosol)
   Genes: WP_049722004.1

13. Alkaline phosphatase, EC 3.1.3.2
   Dihydroxyacetone phosphate + H2O → Dihydroxyacetone + Phosphate  (cytosol)
   Genes: WP_049721316.1

14. Tagatose-bisphosphate aldolase, EC 4.1.2.40
   D-Tagatose 1,6-biphosphate ⇌ Dihydroxyacetone phosphate + Glyceraldehyde 3-phosphate  (cytosol)

15. 2-dehydro-3-deoxy-6-phosphogalactonate aldolase, EC 4.1.2.55
   2-Dehydro-3-deoxy-D-galactonate 6-phosphate ⇌ Glyceraldehyde 3-phosphate + Pyruvate  (cytosol)
   Genes: WP_084004967.1

16. Methylisocitrate lyase, EC 4.1.3.30
   Methylisocitrate ⇌ Pyruvate + Succinate  (cytosol)

17. N-acetyl-D-mannosamine kinase, EC 2.7.1.60
   N-Acetyl-D-mannosamine + ATP → N-Acetyl-D-mannosamine 6-phosphate + ADP + H+  (cytosol)

18. L-fucose isomerase, EC 5.3.1.3
   D Arabinose ⇌ D-Ribulose  (cytosol)
   Genes: WP_049722163.1

19. 3,5-cyclic-nucleotide phosphodiesterase
   H2O + Cyclic diguanosine monophosphate → H+ + 5-Phosphoguanylyl(3->5)guanosine  (cytosol)
   Genes: WP_049721363.1 or WP_049721954.1 or WP_049722267.1 or WP_049722278.1 or WP_049723520.1 or WP_049723693.1 or WP_084005090.1 or WP_084005098.1

20. 2,4-dihydroxyhept-2-ene-1,7-dioic acid aldolase, EC 4.1.2.52
   2,4-Dihydroxyhept-2-enedioate → Pyruvate + Succinic semialdehyde  (cytosol)

21. Deoxyribokinase, EC 2.7.1.15
   ATP + Deoxyribose → 2-Deoxy-D-ribose 5-phosphate + ADP + H+  (cytosol)

22. Deoxyribose-phosphate aldolase, EC 4.1.2.4
   2-Deoxy-D-ribose 5-phosphate → Acetaldehyde + Glyceraldehyde 3-phosphate  (cytosol)

23. Fatty acid oxidation (Butanoyl-CoA )
   Butanoyl-CoA + Flavin adenine dinucleotide oxidized + H2O + Nicotinamide adenine dinucleotide → Acetoacetyl-CoA + Flavin adenine dinucleotide reduced + H+ + Nicotinamide adenine dinucleotide - reduced  (cytosol)
   Genes: WP_049722545.1 and WP_049722905.1

24. Galactarate dehydratase, EC 4.2.1.42
   D-Galactarate → 5-Dehydro-4-deoxy-D-glucarate + H2O  (cytosol)
   Genes: WP_049724053.1

25. 5-dehydro-4-deoxyglucarate aldolase, EC 4.1.2.20
   5-Dehydro-4-deoxy-D-glucarate → 2-Hydroxy-3-oxopropanoate + Pyruvate  (cytosol)

26. Tartronate semialdehyde reductase, EC 1.1.1.60
   2-Hydroxy-3-oxopropanoate + H+ + Nicotinamide adenine dinucleotide - reduced ⇌ (R)-Glycerate + Nicotinamide adenine dinucleotide  (cytosol)
   Genes: WP_049722679.1

27. L-galactonate oxidoreductase, EC 1.1.1.
   L-Galactonate + Nicotinamide adenine dinucleotide → H+ + Nicotinamide adenine dinucleotide - reduced + D-Tagaturonate  (cytosol)

28. Glucuronate isomerase (D-galacturonate), EC 5.3.1.12
   D-Galacturonate ⇌ D-Tagaturonate  (cytosol)
   Genes: WP_049724065.1

29. Galactonate dehydratase, EC 4.2.1.6
   D-Galactonate → 2-Dehydro-3-deoxy-D-galactonate + H2O  (cytosol)
   Genes: WP_049720992.1

30. 2-dehydro-3-deoxygalactonokinase, EC 2.7.1.58
   2-Dehydro-3-deoxy-D-galactonate + ATP → 2-Dehydro-3-deoxy-D-galactonate 6-phosphate + ADP + H+  (cytosol)

31. Galactokinase, EC 2.7.1.6
   ATP + D-Galactose ⇌ ADP + Alpha-D-Galactose 1-phosphate + H+  (cytosol)
   Genes: WP_049720979.1

32. UDPglucose--hexose-1-phosphate uridylyltransferase, EC 2.7.7.12
   Alpha-D-Galactose 1-phosphate + UDPglucose ⇌ D-Glucose 1-phosphate + UDPgalactose  (cytosol)
   Genes: WP_049720978.1

33. Phosphoglucomutase, EC 5.4.2.5
   D-Glucose 1-phosphate ⇌ D-Glucose 6-phosphate  (cytosol)
   Genes: WP_049721030.1 or WP_049723837.1

34. Alpha,alpha-trehalose-phosphate synthase (UDP-forming), EC 2.4.1.15
   D-Glucose 6-phosphate + UDPglucose → H+ + Alpha,alpha'-Trehalose 6-phosphate + UDP  (cytosol)
   Genes: WP_049720950.1

35. Trehalose-6-phosphate hydrolase, EC 3.2.1.93
   H2O + Alpha,alpha'-Trehalose 6-phosphate → D-Glucose 6-phosphate + D-Glucose  (cytosol)
   Genes: WP_049722860.1

36. Xylose isomerase, EC 5.3.1.5
   D-Glucose ⇌ D-Fructose  (cytosol)
   Genes: WP_049722819.1

37. Hexokinase (D-fructose:ATP), EC 2.7.1.4
   ATP + D-Fructose → ADP + D-Fructose 6-phosphate + H+  (cytosol)
   Genes: WP_049722652.1

38. Trehalose-phosphatase, EC 3.1.3.12
   H2O + Alpha,alpha'-Trehalose 6-phosphate → Phosphate + Trehalose  (cytosol)
   Genes: WP_049720948.1 or WP_049720950.1

39. Maltose trehalose isomerase, EC 5.4.99.16
   Trehalose ⇌ Maltose  (cytosol)

40. UDPglucose 4-epimerase, EC 5.1.3.2
   UDPglucose ⇌ UDPgalactose  (cytosol)
   Genes: WP_049720977.1 or WP_049721673.1

41. Galactitol-1-phosphate dehydrogenase, EC 1.1.1.251, 1.1.1.
   Galactitol 1-phosphate + Nicotinamide adenine dinucleotide ⇌ H+ + Nicotinamide adenine dinucleotide - reduced + D-Tagatose 6-phosphate  (cytosol)
   Genes: WP_049720967.1

42. Phosphofructokinase, EC 2.7.1.56
   ATP + D-Tagatose 6-phosphate → ADP + H+ + D-Tagatose 1,6-biphosphate  (cytosol)
   Genes: WP_049721290.1

43. Glucuronate isomerase (D-glucuronate), EC 5.3.1.12
   D-Glucuronate ⇌ D-Fructuronate  (cytosol)
   Genes: WP_049724065.1

44. Mannonate oxidoreductase, EC 1.1.1.57
   D-Mannonate + Nicotinamide adenine dinucleotide ⇌ D-Fructuronate + H+ + Nicotinamide adenine dinucleotide - reduced  (cytosol)
   Genes: WP_049724064.1

45. L-gulonate reductase, EC 1.1.1.380
   2 Nicotinamide adenine dinucleotide + L-gulonate → D-Fructuronate + 2 Nicotinamide adenine dinucleotide - reduced  (cytosol)

46. Hexokinase (D-mannose:ATP), EC 2.7.1.7
   ATP + D-Mannose → ADP + H+ + D-Mannose 6-phosphate  (cytosol)

47. Phosphomannomutase, EC 5.4.2.8
   D-Mannose 1-phosphate ⇌ D-Mannose 6-phosphate  (cytosol)
   Genes: WP_049721665.1 or WP_049723254.1

48. Hydroxypyruvate reductase (NADH), EC 1.1.1.81
   H+ + Hydroxypyruvate + Nicotinamide adenine dinucleotide - reduced → (R)-Glycerate + Nicotinamide adenine dinucleotide  (cytosol)
   Genes: WP_049723447.1

49. Ketoinositol reductase
   Myo-Inositol + Nicotinamide adenine dinucleotide phosphate ⇌ H+ + Nicotinamide adenine dinucleotide phosphate - reduced + 2-Inosose  (cytosol)
   Genes: WP_049721436.1 or WP_049724008.1

50. B-galactosidase, EC 3.2.1.23
   H2O + Lactose → D-Galactose + D-Glucose  (periplasm)
   Genes: WP_084005161.1

51. Lactaldehyde dehydrogenase, EC 1.2.1.22
   H2O + L-Lactaldehyde + Nicotinamide adenine dinucleotide → 2 H+ + L-Lactate + Nicotinamide adenine dinucleotide - reduced  (cytosol)
   Genes: WP_049720969.1

52. Lacaldehyde reductase (S-propane-1,2-diol forming), EC 1.1.1.77
   H+ + L-Lactaldehyde + Nicotinamide adenine dinucleotide - reduced ⇌ (S)-Propane-1,2-diol + Nicotinamide adenine dinucleotide  (cytosol)

53. Maltodextrin glucosidase (maltoheptaose), EC 3.2.1.20
   H2O + Maltoheptaose → D-Glucose + Maltohexaose  (cytosol)
   Genes: WP_049722860.1

54. Maltodextrin glucosidase (maltohexaose), EC 3.2.1.20
   H2O + Maltohexaose → D-Glucose + Maltopentaose  (cytosol)
   Genes: WP_049722860.1

55. Maltodextrin glucosidase (maltopentaose), EC 3.2.1.74
   H2O + Maltopentaose → D-Glucose + Maltotetraose  (cytosol)
   Genes: WP_049722860.1

56. Maltodextrin glucosidase (maltotetraose)
   H2O + Maltotetraose → D-Glucose + Maltotriose  (cytosol)
   Genes: WP_049722860.1

57. Maltodextrin glucosidase (maltotriose), EC 3.2.1.20
   H2O + Maltotriose → D-Glucose + Maltose  (cytosol)
   Genes: WP_049722860.1

58. D-mannonate hydrolyase, EC 4.2.1.8
   D-Mannonate → 2-Dehydro-3-deoxy-D-gluconate + H2O  (cytosol)
   Genes: WP_049722934.1

59. 2-dehydro-3-deoxygluconokinase, EC 2.7.1.45
   2-Dehydro-3-deoxy-D-gluconate + ATP → 2-Dehydro-3-deoxy-D-gluconate 6-phosphate + ADP + H+  (cytosol)
   Genes: WP_049720990.1 or WP_084005314.1

60. Ring 1,2-phenylacetyl-CoA epoxidase (NADPH)
   H+ + Nicotinamide adenine dinucleotide phosphate - reduced + O2 + Phenylacetyl-CoA → H2O + Nicotinamide adenine dinucleotide phosphate + Ring 1,2-epoxyphenylacetyl-CoA  (cytosol)

61. Ring 1,2-epoxyphenylacetyl-CoA isomerase (oxepin-CoA forming)
   Ring 1,2-epoxyphenylacetyl-CoA ⇌ 2-oxepin-2(3H)-ylideneacetyl-CoA  (cytosol)
   Genes: WP_084005469.1

62. Oxepin-CoA hydrolase/ 3-oxo-5,6-dehydrosuberyl-CoA semialdehyde dehydrogenase (NADP+)
   2-oxepin-2(3H)-ylideneacetyl-CoA + 2 H2O + Nicotinamide adenine dinucleotide phosphate → 3-oxo-5,6-dehydrosuberyl-CoA + 2 H+ + Nicotinamide adenine dinucleotide phosphate - reduced  (cytosol)

63. 3-oxo-5,6-dehydrosuberyl-CoA thiolase, EC 2.3.1.223
   3-oxo-5,6-dehydrosuberyl-CoA + Coenzyme A → 2,3-dehydroadipyl-CoA + Acetyl-CoA  (cytosol)
   Genes: WP_049722647.1 and WP_084005469.1

64. 2,3-dehydroadipyl-CoA hydratase, EC 4.2.1.17
   2,3-dehydroadipyl-CoA + H2O ⇌ (3S)-3-Hydroxyadipyl-CoA  (cytosol)
   Genes: WP_049722545.1 or WP_049722648.1 or WP_084005469.1

65. 3-hydroxyadipyl-CoA dehydrogenase (NAD+), EC 1.1.1.35
   (3S)-3-Hydroxyadipyl-CoA + Nicotinamide adenine dinucleotide ⇌ H+ + Nicotinamide adenine dinucleotide - reduced + 3-Oxoadipyl-CoA  (cytosol)

66. Phosphoglycolate phosphatase, EC 3.1.3.18
   2-Phosphoglycolate + H2O → Glycolate + Phosphate  (cytosol)
   Genes: WP_049721604.1 or WP_049722566.1 or WP_049723189.1

67. Pyruvate synthase
   2-Oxobutanoate + Coenzyme A + Ferredoxin (oxidized form 4:2) ⇌ CO2 + H+ + Propanoyl-CoA + Ferredoxin (reduced form 4:2)  (cytosol)

68. 2-methylcitrate synthase, EC 2.3.3.5
   H2O + Oxaloacetate + Propanoyl-CoA → 2-Methylcitrate + Coenzyme A + H+  (cytosol)

69. 2-methylcitrate dehydratase, EC 4.2.1.79
   2-Methylcitrate → Cis-2-Methylaconitate + H2O  (cytosol)

70. 2-methylisocitrate dehydratase, EC 4.2.1.99
   Cis-2-Methylaconitate + H2O ⇌ Methylisocitrate  (cytosol)
   Genes: WP_049721678.1 or WP_049722979.1

71. Phosphate acetyltransferase, EC 2.3.1.8
   Phosphate + Propanoyl-CoA → Coenzyme A + Propanoyl phosphate  (cytosol)

72. Propionate kinase, EC 2.7.2.15
   ADP + Propanoyl phosphate ⇌ ATP + Propionate (n-C3:0)  (cytosol)
   Genes: WP_049720948.1

73. Acetate-CoA ligase (ADP-forming), EC 6.2.1.13
   ATP + Coenzyme A + Propionate (n-C3:0) → ADP + Phosphate + Propanoyl-CoA  (cytosol)

74. Sucrose hydrolyzing enzyme, EC 3.2.1.48
   H2O + Sucrose → D-Fructose + D-Glucose  (cytosol)
   Genes: WP_049722860.1

75. Xylose isomerase, EC 5.3.1.5
   D-Xylose ⇌ D-Xylulose  (cytosol)
   Genes: WP_049722819.1

76. Xylulokinase, EC 2.7.1.17
   ATP + D-Xylulose → ADP + H+ + D-Xylulose 5-phosphate  (cytosol)
   Genes: WP_049722821.1

77. Formyl-CoA Transferase, EC 2.8.3.16
   Formyl-CoA + Oxalate ⇌ Formate + Oxalyl-CoA  (cytosol)
   Genes: WP_049723688.1

78. Oxalyl-CoA decarboxylase, EC 4.1.1.8
   H+ + Oxalyl-CoA → CO2 + Formyl-CoA  (cytosol)

Genes: WP_049724059.1, WP_049723624.1, WP_049723756.1, WP_049723297.1, WP_049721316.1, WP_049722163.1, WP_049721363.1, WP_049721954.1, WP_049722267.1, WP_049722278.1, WP_049723520.1, WP_049723693.1, WP_084005090.1, WP_084005098.1, WP_049720990.1, WP_084005314.1, WP_084004967.1, WP_049722545.1, WP_049722648.1, WP_084005469.1, WP_049722905.1, WP_049723688.1, WP_049722004.1, WP_049723755.1, WP_049724053.1, WP_049720992.1, WP_049720979.1, WP_049720967.1, WP_049721049.1, WP_084005053.1, WP_049724065.1, WP_049722652.1, WP_049723447.1, WP_049721436.1, WP_049724008.1, WP_084005161.1, WP_049720969.1, WP_049724064.1, WP_049721678.1, WP_049722979.1, WP_049722860.1, WP_049722934.1, WP_049722647.1, WP_049721290.1, WP_049721604.1, WP_049722566.1, WP_049723189.1, WP_049721030.1, WP_049723837.1, WP_049721665.1, WP_049723254.1, WP_049720948.1, WP_049720950.1, WP_049722679.1, WP_049720977.1, WP_049721673.1, WP_049720978.1, WP_049722819.1, WP_049722821.1

Subsystem: Alternate Carbon Metabolism